LPS core biosynthesis in Erwinia mallotivora

Class: Bacterial outer membrane biogenesis. Proteins placed by automatic annotation (unreviewed entries).

Member: ADP-glyceromanno-heptose 6-epimerase (EC 5.1.3.20). Genes: rfaD (BG55_05675, A0A014NRA1)
  ADP-D-glycero-beta-D-manno-heptose = ADP-L-glycero-beta-D-manno-heptose [RHEA:17577]
Member: lipid IVA 3-deoxy-D-manno-octulosonic acid transferase (EC 2.4.99.12); (Kdo)-lipid IVA 3-deoxy-D-manno-octulosonic acid transferase (EC 2.4.99.13). Genes: BG55_05620 (A0A014NR91)
  lipid IVA (E. coli) + CMP-3-deoxy-beta-D-manno-octulosonate = alpha-Kdo-(2->6)-lipid IVA (E. coli) + CMP + H(+) [RHEA:28066]
  alpha-Kdo-(2->6)-lipid IVA (E. coli) + CMP-3-deoxy-beta-D-manno-octulosonate = alpha-Kdo-(2->4)-alpha-Kdo-(2->6)-lipid IVA (E. coli) + CMP + H(+) [RHEA:28062]
